One subsystem of fwgem Scytosiphon promiscuus MALE, a genome-scale metabolic model of Scytosiphon promiscuus: 5 reactions and 19 genes.

1. 2-Phospho-D-glycerate hydro-lyase
   2-phospho-D-glycerate <-> phosphoenolpyruvate + H2O  (cytosol)
   Genes: (S_promiscuus_M_contig13_2275_1) or (S_promiscuus_M_contig4_12123_1) or (S_promiscuus_M_contig14_2866_1)

2. ATP:pyruvate O2-phosphotransferase
   H+ + phosphoenolpyruvate + ADP -> pyruvate + ATP  (cytosol)
   Genes: (S_promiscuus_M_contig14_2867_1) or (S_promiscuus_M_contig5_14930_1) or (S_promiscuus_M_contig3_9101_1) or (S_promiscuus_M_contig42_13280_1)

3. pyruvate dehydrogenase (NAD+)
   pyruvate + NAD+ + coenzyme A -> acetyl-CoA + CO2 + NADH  (cytosol)
   Genes: S_promiscuus_M_contig1_525_1

4. phosphoglycerate mutase
   2-phospho-D-glycerate <-> 3-phospho-D-glycerate  (cytosol)
   Genes: S_promiscuus_M_contig9_19121_1

5. ATP:3-phospho-D-glycerate 1-phosphotransferase
   3-phospho-D-glycerate + ATP <-> 3-phospho-D-glyceroyl phosphate + ADP  (cytosol)
   Genes: (S_promiscuus_M_contig19_4481_1) or (S_promiscuus_M_contig36_11152_1) or (S_promiscuus_M_contig19_4571_1) or (S_promiscuus_M_contig23_6772_1) or (S_promiscuus_M_contig2_5305_1) or (S_promiscuus_M_contig34_10779_1) or (S_promiscuus_M_contig22_6421_1) or (S_promiscuus_M_contig4_12654_1) or (S_promiscuus_M_contig19_4571_1 and S_promiscuus_M_contig36_11152_1) or (S_promiscuus_M_contig5_14564_1 and S_promiscuus_M_contig5_14565_1)

Subsystem: 1-butanol autotrophic biosynthesis (engineered)